A KEGG organism pathway
Organism: Methanococcoides methylutens (Prokaryotes > Archaea > Methanobacteriota > Methanococcoides)
Derived from the reference map by orthology, which does not show that the pathway is active here.

Reactions:
Acetoacetyl-[acp] <=> (3R)-3-Hydroxybutanoyl-[acyl-carrier protein]. (3R)-3-Hydroxybutanoyl-[acyl-carrier protein] + NADP+ <=> Acetoacetyl-[acp] + NADPH + H+ (R04533, EC 1.1.1.100). Catalysed by 3-oxoacyl-[acyl-carrier protein] reductase: MCMEM_1392.
3-Oxohexanoyl-[acp] <=> (3R)-3-Hydroxyhexanoyl-[acyl-carrier protein]. (3R)-3-Hydroxyhexanoyl-[acyl-carrier protein] + NADP+ <=> 3-Oxohexanoyl-[acp] + NADPH + H+ (R04953, EC 1.1.1.100). Catalysed by 3-oxoacyl-[acyl-carrier protein] reductase: MCMEM_1392.
3-Oxooctanoyl-[acp] <=> (3R)-3-Hydroxyoctanoyl-[acyl-carrier protein]. (3R)-3-Hydroxyoctanoyl-[acyl-carrier protein] + NADP+ <=> 3-Oxooctanoyl-[acp] + NADPH + H+ (R04536, EC 1.1.1.100). Catalysed by 3-oxoacyl-[acyl-carrier protein] reductase: MCMEM_1392.
3-Oxodecanoyl-[acp] <=> (3R)-3-Hydroxydecanoyl-[acyl-carrier protein]. (3R)-3-Hydroxydecanoyl-[acyl-carrier protein] + NADP+ <=> 3-Oxodecanoyl-[acp] + NADPH (R04534, EC 1.1.1.100). Catalysed by 3-oxoacyl-[acyl-carrier protein] reductase: MCMEM_1392.
3-Oxododecanoyl-[acp] <=> (3R)-3-Hydroxydodecanoyl-[acyl-carrier protein]. (3R)-3-Hydroxydodecanoyl-[acyl-carrier protein] + NADP+ <=> 3-Oxododecanoyl-[acp] + NADPH + H+ (R04964, EC 1.1.1.100). Catalysed by 3-oxoacyl-[acyl-carrier protein] reductase: MCMEM_1392.
3-Oxotetradecanoyl-[acp] <=> (3R)-3-Hydroxytetradecanoyl-[acyl-carrier protein]. (3R)-3-Hydroxytetradecanoyl-[acyl-carrier protein] + NADP+ <=> 3-Oxotetradecanoyl-[acp] + NADPH + H+ (R04566, EC 1.1.1.100). Catalysed by 3-oxoacyl-[acyl-carrier protein] reductase: MCMEM_1392.
3-Oxohexadecanoyl-[acp] <=> (3R)-3-Hydroxypalmitoyl-[acyl-carrier protein]. (3R)-3-Hydroxypalmitoyl-[acyl-carrier protein] + NADP+ <=> 3-Oxohexadecanoyl-[acp] + NADPH + H+ (R04543, EC 1.1.1.100). Catalysed by 3-oxoacyl-[acyl-carrier protein] reductase: MCMEM_1392.
3-Oxoacyl-[acyl-carrier protein] <=> (3R)-3-Hydroxyacyl-[acyl-carrier protein]. (3R)-3-Hydroxyacyl-[acyl-carrier protein] + NADP+ <=> 3-Oxoacyl-[acyl-carrier protein] + NADPH + H+ (R02767, EC 1.1.1.100). Catalysed by 3-oxoacyl-[acyl-carrier protein] reductase: MCMEM_1392.
3-Oxostearoyl-[acp] <=> (3R)-3-Hydroxyoctadecanoyl-[acyl-carrier protein]. 3-Oxostearoyl-[acp] + NADPH + H+ <=> (3R)-3-Hydroxyoctadecanoyl-[acyl-carrier protein] + NADP+ (R07763, EC 1.1.1.100). Catalysed by 3-oxoacyl-[acyl-carrier protein] reductase: MCMEM_1392.

Compounds on the reference map, across all species:
Acetyl-CoA; Malonyl-CoA; Palmitoyl-CoA; Acyl-[acyl-carrier protein]; Acyl-carrier protein; Hexadecanoic acid; Malonate; Long-chain fatty acid; 3-Oxoacyl-[acyl-carrier protein]; trans-2,3-Dehydroacyl-[acyl-carrier protein]; (9Z)-Octadecenoic acid; Oleoyl-[acyl-carrier protein]; Malonyl-[acyl-carrier protein]; (3R)-3-Hydroxyacyl-[acyl-carrier protein]; Octadecanoic acid; Decanoic acid; Dodecanoic acid; Long-chain acyl-CoA; Acetyl-[acyl-carrier protein]; Octadecanoyl-[acyl-carrier protein]; cis-Dec-3-enoyl-[acp]; But-2-enoyl-[acyl-carrier protein]; (3R)-3-Hydroxybutanoyl-[acyl-carrier protein]; (3R)-3-Hydroxydecanoyl-[acyl-carrier protein]; (3R)-3-Hydroxyoctanoyl-[acyl-carrier protein]; (3R)-3-Hydroxypalmitoyl-[acyl-carrier protein]; (3R)-3-Hydroxytetradecanoyl-[acyl-carrier protein]; Dodecanoyl-[acyl-carrier protein]; Acetoacetyl-[acp]; Butyryl-[acp]; 3-Oxohexanoyl-[acp]; (3R)-3-Hydroxyhexanoyl-[acyl-carrier protein]; trans-Hex-2-enoyl-[acp]; Hexanoyl-[acp]; 3-Oxooctanoyl-[acp]; trans-Oct-2-enoyl-[acp]; Octanoyl-[acp]; 3-Oxodecanoyl-[acp]; trans-Dec-2-enoyl-[acp]; Decanoyl-[acp]; 3-Oxododecanoyl-[acp]; (3R)-3-Hydroxydodecanoyl-[acyl-carrier protein]; trans-Dodec-2-enoyl-[acp]; 3-Oxotetradecanoyl-[acp]; trans-Tetradec-2-enoyl-[acp]; Tetradecanoyl-[acp]; 3-Oxohexadecanoyl-[acp]; trans-Hexadec-2-enoyl-[acp]; Hexadecanoyl-[acp]; Octanoic acid; Tetradecanoic acid; (9Z)-Hexadecenoic acid; 3-Oxostearoyl-[acp]; (3R)-3-Hydroxyoctadecanoyl-[acyl-carrier protein]; (2E)-Octadecenoyl-[acp]; Hexadecenoyl-[acyl-carrier protein]; Long-chain acyl-[acyl-carrier protein]; n-7 Unsaturated acyl-[acyl-carrier protein]

Name of this pathway: Fatty acid biosynthesis - Methanococcoides methylutens
KEGG pathway mmet00061
Class: Metabolism > Lipid metabolism

Related pathways:
Citrate cycle (TCA cycle); Fatty acid degradation; beta-Alanine metabolism; Glycerophospholipid metabolism; Pyruvate metabolism
